A KEGG organism pathway
Organism: Natronoglycomyces albus (Prokaryotes > Bacteria > Actinomycetota > Natronoglycomyces)
Genes are placed on KEGG's reference pathway by orthology. The organism may not use every step.

Reactions:
- Acetyl-CoA <=> Acetoacetyl-CoA. 2 Acetyl-CoA <=> CoA + Acetoacetyl-CoA (R00238, EC 2.3.1.9). Catalysed by acetyl-CoA C-acetyltransferase: JQS30_03410.
- (S)-3-Hydroxy-3-methylglutaryl-CoA => Acetoacetate + Acetyl-CoA. (S)-3-Hydroxy-3-methylglutaryl-CoA <=> Acetyl-CoA + Acetoacetate (R01360, EC 4.1.3.4). Catalysed by hydroxymethylglutaryl-CoA lyase: JQS30_16200.
- L-Glutamate => 4-Aminobutanoate. L-Glutamate <=> 4-Aminobutanoate + CO2 (R00261, EC 4.1.1.15). Catalysed by glutamate decarboxylase: JQS30_06065.
- Acetoacetate => Acetoacetyl-CoA. ATP + Acetoacetate + CoA <=> AMP + Diphosphate + Acetoacetyl-CoA (R01357, EC 6.2.1.16). Catalysed by acetoacetyl-CoA synthetase: JQS30_14575.
- Succinate <=> Fumarate. Quinone + Succinate <=> Hydroquinone + Fumarate (R02164, EC 1.3.5.1). Catalysed by succinate dehydrogenase flavoprotein subunit: JQS30_08025, JQS30_12620; succinate dehydrogenase iron-sulfur subunit: JQS30_08020, JQS30_12625; succinate dehydrogenase cytochrome b subunit: JQS30_08030.
- Pyruvate => (S)-2-Acetolactate. (S)-2-Acetolactate + CO2 <=> 2 Pyruvate (R00226, EC 2.2.1.6). Catalysed by acetolactate synthase I/II/III large subunit: JQS30_05740; acetolactate synthase I/III small subunit: ilvN (JQS30_05745).
- Pyruvate => Acetyl-CoA. 2 Reduced ferredoxin + Acetyl-CoA + CO2 + 2 H+ <=> 2 Oxidized ferredoxin + Pyruvate + CoA (R01196, EC 1.2.7.11). Catalysed by 2-oxoglutarate/2-oxoacid ferredoxin oxidoreductase subunit alpha: JQS30_02745; 2-oxoglutarate/2-oxoacid ferredoxin oxidoreductase subunit beta: JQS30_02740.
- Crotonoyl-CoA <=> (S)-3-Hydroxybutanoyl-CoA. (S)-3-Hydroxybutanoyl-CoA <=> Crotonoyl-CoA + H2O (R03026, EC 4.2.1.17). Catalysed by enoyl-CoA hydratase: JQS30_01470.
- (S)-3-Hydroxybutanoyl-CoA <=> Acetoacetyl-CoA. (S)-3-Hydroxybutanoyl-CoA + NADP+ <=> Acetoacetyl-CoA + NADPH + H+ (R01976, EC 1.1.1.157). Catalysed by 3-hydroxybutyryl-CoA dehydrogenase: JQS30_14515.

Compounds on the reference map, across all species:
Pyruvate; Acetyl-CoA; L-Glutamate; 2-Oxoglutarate; Succinate; Succinyl-CoA; Fumarate; Methanol; Butanoyl-CoA; Acetoacetate; Acetone; Succinate semialdehyde; Butanoic acid; Acetoacetyl-CoA; 4-Aminobutanoate; (S)-3-Hydroxy-3-methylglutaryl-CoA; (R)-Malate; Diacetyl; (R)-Acetoin; Crotonoyl-CoA; 4-Hydroxybutanoic acid; (R)-3-Hydroxybutanoate; (S)-3-Hydroxybutanoyl-CoA; Maleic acid; Butanal; (S)-Acetoin; Propan-2-ol; Vinylacetyl-CoA; Glutaconyl-1-CoA; Butanoylphosphate; 2-Hydroxyglutarate; (R,R)-Butane-2,3-diol; (S,S)-Butane-2,3-diol; 2-Hydroxyglutaryl-CoA; (R)-3-Hydroxybutanoyl-CoA; (R)-3-((R)-3-Hydroxybutanoyloxy)butanoate; (S)-2-Acetolactate; 1-Butanol; Poly-beta-hydroxybutyrate; 3-Butynoate; 3-Butyn-1-al; 3-Butyn-1-ol; 4-Hydroxybutyryl-CoA; Methyl acetate; meso-2,3-Butanediol; Propane; Butane

The pathway described above: Butanoate metabolism - Natronoglycomyces albus
KEGG pathway nav00650
Class: Metabolism > Carbohydrate metabolism

Related pathways:
- Glycolysis / Gluconeogenesis; Citrate cycle (TCA cycle); Alanine, aspartate and glutamate metabolism; Arginine and proline metabolism; Pyruvate metabolism; Vitamin B6 metabolism
